Glycolysis in Paraburkholderia monticola

Class: Carbohydrate degradation. Proteins placed by automatic annotation (unreviewed entries).

Sub-pathway: D-glyceraldehyde 3-phosphate and glycerone phosphate from D-glucose
Step 2 of 4: glucose-6-phosphate isomerase (EC 5.3.1.9). Genes: pgi (CI15_15885, A0A149PRJ2)
  alpha-D-glucose 6-phosphate = beta-D-fructose 6-phosphate [RHEA:11816]
Step 4 of 4: fructose-bisphosphate aldolase (EC 4.1.2.13). Genes: CI15_31575 (A0A149PAT3), CI15_28525 (A0A149PDF6), CI15_03875 (A0A149PZB8)
  beta-D-fructose 1,6-bisphosphate = D-glyceraldehyde 3-phosphate + dihydroxyacetone phosphate [RHEA:14729]

Sub-pathway: D-glyceraldehyde 3-phosphate from glycerone phosphate
Step 1 of 1: triose-phosphate isomerase (EC 5.3.1.1). Genes: tpiA (CI15_08490, A0A149PVK8)
  D-glyceraldehyde 3-phosphate = dihydroxyacetone phosphate [RHEA:18585]

Sub-pathway: pyruvate from D-glyceraldehyde 3-phosphate
Step 2 of 5: phosphoglycerate kinase (EC 2.7.2.3). Genes: pgk (CI15_03885, A0A149PZ68)
  (2R)-3-phosphoglycerate + ATP = (2R)-3-phospho-glyceroyl phosphate + ADP [RHEA:14801]
Step 3 of 5: phosphoglycerate mutase (2,3-diphosphoglycerate-dependent) (EC 5.4.2.11); phosphoglycerate mutase (2,3-diphosphoglycerate-independent) (EC 5.4.2.12). Genes: gpmA (CI15_07785, A0A149PYC3)
  (2R)-2-phosphoglycerate = (2R)-3-phosphoglycerate [RHEA:15901]
Step 4 of 5: phosphopyruvate hydratase (EC 4.2.1.11). Genes: eno (CI15_17880, A0A149PMT6)
  (2R)-2-phosphoglycerate = phosphoenolpyruvate + H2O [RHEA:10164]
Step 5 of 5: pyruvate kinase (EC 2.7.1.40). Genes: CI15_03880 (A0A149PZE9)
  pyruvate + ATP = phosphoenolpyruvate + ADP + H(+) [RHEA:18157]
